# Cell cycle organisation > cytokinesis > preprophase microtubule organization > TON1-TRM-PP2A (TTP) preprophase band formation complex > component TRM

Organism: Fragaria vesca
Source: MapMan bin assignment (PLAZA 5.0)

Genes assigned to this bin (2):
- FvH4_5g13690
- FvH4_6g46710

Identifier: 13.4.1.2.2
Parent bin: Cell cycle organisation > cytokinesis > preprophase microtubule organization > TON1-TRM-PP2A (TTP) preprophase band formation complex
